L-tryptophan biosynthesis in Pseudomonas rhizosphaerae

Class: Amino-acid biosynthesis. Proteins placed by automatic annotation (unreviewed entries).

Sub-pathway: L-tryptophan from chorismate
Step 1 of 5: anthranilate synthase (EC 4.1.3.27). Genes: trpE (LT40_18470, A0A089YUH9)
  chorismate + L-glutamine = anthranilate + pyruvate + L-glutamate + H(+) [RHEA:21732]
Step 2 of 5: anthranilate phosphoribosyltransferase (EC 2.4.2.18). Genes: trpD (LT40_18480, A0A089ZRF1)
  N-(5-phospho-beta-D-ribosyl)anthranilate + diphosphate = 5-phospho-alpha-D-ribose 1-diphosphate + anthranilate [RHEA:11768]
Step 3 of 5: phosphoribosylanthranilate isomerase (EC 5.3.1.24). Genes: trpF (LT40_00975, A0A089YKE4)
  N-(5-phospho-beta-D-ribosyl)anthranilate = 1-(2-carboxyphenylamino)-1-deoxy-D-ribulose 5-phosphate [RHEA:21540]
Step 4 of 5: indole-3-glycerol-phosphate synthase (EC 4.1.1.48). Genes: trpC (LT40_18485, A0A089YXV1)
  1-(2-carboxyphenylamino)-1-deoxy-D-ribulose 5-phosphate + H(+) = (1S,2R)-1-C-(indol-3-yl)glycerol 3-phosphate + CO2 + H2O [RHEA:23476]
Step 5 of 5: tryptophan synthase (EC 4.2.1.20). Genes: trpB (LT40_16170, A0A089YQV5), trpA (LT40_16175, A0A089YT74)
  (1S,2R)-1-C-(indol-3-yl)glycerol 3-phosphate + L-serine = D-glyceraldehyde 3-phosphate + L-tryptophan + H2O [RHEA:10532]
